Lipoprotein biosynthesis (N-acyl transfer) in Mycobacterium bourgelatii

Class: Protein modification. Proteins placed by automatic annotation (unreviewed entries).

Member: apolipoprotein N-acyltransferase (EC 2.3.1.269). Genes: lnt (MBOU_31060, A0A7I9YQW3), lnt (MBOU_33830, A0A7I9YRN9)
  N-terminal S-1,2-diacyl-sn-glyceryl-L-cysteinyl-[lipoprotein] + a glycerophospholipid = N-acyl-S-1,2-diacyl-sn-glyceryl-L-cysteinyl-[lipoprotein] + a 2-acyl-sn-glycero-3-phospholipid + H(+) [RHEA:48228]
